# Cytoskeleton organisation > endoplasmic reticulum-cytoskeleton-plasma membrane interface > contact site protein (VAP27)

Organism: Eucalyptus grandis
Source: MapMan bin assignment (PLAZA 5.0)

Genes assigned to this bin (9):
- Eucgr.L01455
- LOC104415032 (vesicle-associated protein 2-2)
- LOC104415500 (vesicle-associated protein 2-2)
- LOC104429599 (vesicle-associated protein 2-2)
- LOC104441960 (vesicle-associated protein 2-1)
- LOC104442259 (vesicle-associated protein 1-3)
- LOC104442270 (vesicle-associated protein 1-2)
- LOC104443633 (vesicle-associated protein 2-1)
- LOC104443692 (vesicle-associated protein 1-1)

Identifier: 20.7.1
Parent bin: Cytoskeleton organisation > endoplasmic reticulum-cytoskeleton-plasma membrane interface
